Tricarboxylic acid cycle in Phellinidium pouzarii

Class: Carbohydrate metabolism. Proteins placed by automatic annotation (unreviewed entries).

Sub-pathway: succinate from succinyl-CoA (ligase route)
Step 1 of 1: succinate--CoA ligase (ADP-forming) (EC 6.2.1.5). Genes: EW145_g861 (A0A4S4LIH3), EW145_g412 (A0A4S4LIZ1)
  succinate + ATP + CoA = succinyl-CoA + ADP + phosphate [RHEA:17661]

Sub-pathway: fumarate from succinate (eukaryal route)
Step 1 of 1: succinate dehydrogenase (EC 1.3.5.1). Genes: EW145_g7925 (A0A4V3X9V3), EW145_g4236 (A0A4V3XCK1)
  a quinone + succinate = fumarate + a quinol [RHEA:40523]
